ZNF782: predicted functional interactions
Reactome functional interaction network. Organism: Homo sapiens.

- ZNF782 has a predicted functional interaction (classifier score) with ZBTB48 (0.89), ZNF140 (0.89), ZNF169 (0.89), ZNF189 (0.90), ZNF33B (0.89), ZNF397 (0.89), ZNF420 (0.89), ZNF510 (0.92), ZNF519 (0.90), ZNF594 (0.90), ZNF606 (0.89), ZNF718 (0.89), ZNF776 (0.89), ZNF780A (0.89), ZNF793 (0.88).